# Protein biosynthesis > cytosolic ribosome > small subunit (SSU) > SSU proteome > RPS27a component

Organism: Ostreococcus lucimarinus
Source: MapMan bin assignment (Mercator4 X4, Ensembl Plants 39)

Genes assigned to this bin (1):
- RPS27a (Ribosomal protein S27a, component of cytosolic 80S ribosome and 40S small subunit)

Identifier: 17.1.2.1.29
Parent bin: Protein biosynthesis > cytosolic ribosome > small subunit (SSU) > SSU proteome
